Organism: Pelotomaculum schinkii. Proteins placed by automatic annotation (unreviewed entries).

Sub-pathway: succinate from succinyl-CoA (ligase route)
Step 1 of 1: succinate--CoA ligase (ADP-forming) (EC 6.2.1.5); succinate--CoA ligase (GDP-forming) (EC 6.2.1.4). Genes: sucC_2 (Psch_04185, A0A4Y7R658), sucD_3 (Psch_04186, A0A4Y7R6V2), sucC_1 (Psch_00392, A0A4Y7RDK7), sucD_1 (Psch_00393, A0A4Y7RDP4)
  succinate + ATP + CoA = succinyl-CoA + ADP + phosphate [RHEA:17661]
  GTP + succinate + CoA = succinyl-CoA + GDP + phosphate [RHEA:22120]

Not placed at a step:
Other members. Genes: dmdA_1 (Psch_01498, A0A4Y7RGM5)

Pathway: tricarboxylic acid cycle (carbohydrate metabolism) in Pelotomaculum schinkii.
